Carbohydrate-active enzymes of one genome, by CAZy family (locus or protein name [GenBank protein]).
Glycoside Hydrolases (GH) in 16 proteins; GlycosylTransferases (GT) in 25 proteins; Carbohydrate Esterases (CE) in 3 proteins; Carbohydrate-Binding Modules (CBM) in 2 proteins

GH1 (1): TthKS21_22100 [BHS01994.1]
GH13 (4): TthKS21_05130 [BHS00298.1]; TthKS21_17960 [BHS01581.1]; TthKS21_05040 (TreS) [BHS00289.1]; TthKS21_17130 [BHS01498.1]
GH23 (2): TthKS21_16210 [BHS01406.1]; TthKS21_09560 [BHS00741.1]
GH36 (1): TthKS21_22340 [BHS02018.1]
GH42 (1): TthKS21_22350 [BHS02019.1]
GH57 (2): TthKS21_20500 [BHS01835.1]; TthKS21_02310 [BHS00016.1]
GH63 (1): TthKS21_11380 [BHS00923.1]
GH77 (1): TthKS21_14170 (MalQ) [BHS01202.1]
GH130 (1): TthKS21_05450 [BHS00330.1]
GH176 (1): TthKS21_23370 [BHS02121.1]
GHnc (1): TthKS21_19800 (MltG) [BHS01765.1]
GT2 (7): TthKS21_10460 [BHS00831.1]; TthKS21_22220 [BHS02006.1]; TthKS21_09050 [BHS00690.1]; TthKS21_06940 [BHS00479.1]; TthKS21_03000 [BHS00085.1]; TthKS21_10440 [BHS00829.1]; TthKS21_08000 [BHS00585.1]
GT4 (8): TthKS21_06920 (fragment) [BHS00477.1]; TthKS21_06930 (fragment) [BHS00478.1]; TthKS21_19020 [BHS01687.1]; TthKS21_10480 [BHS00833.1]; TthKS21_10450 [BHS00830.1]; TthKS21_12590 (BshA) [BHS01044.1]; TthKS21_06910 [BHS00476.1]; TthKS21_19040 [BHS01689.1]
GT5 (1): TthKS21_03880 [BHS00173.1]
GT20 (1): TthKS21_05060 [BHS00291.1]
GT26 (1): TthKS21_04490 [BHS00234.1]
GT28 (1): TthKS21_12340 (MurG) [BHS01019.1]
GT35 (1): TthKS21_13220 (GlgP) [BHS01107.1]
GT51 (1): TthKS21_13330 [BHS01118.1]
GT55 (1): TthKS21_11100 (MpgS) [BHS00895.1]
GT119 (2): TthKS21_13970 (RodA) [BHS01182.1]; TthKS21_12330 [BHS01018.1]
GT121 (1): TthKS21_02390 [BHS00024.1]
CE4 (1): TthKS21_10420 [BHS00827.1]
CE9 (1): TthKS21_21900 (NagA) [BHS01974.1]
CE14 (1): TthKS21_13520 (Bshb1) [BHS01137.1]
CBM50+CBM50 (1): TthKS21_01170 [BHR99901.1]
CBM50+CBM50+CBM50 (1): TthKS21_07590 [BHS00544.1]

This is Thermus thermophilus KS21.